AGORA2 Lactobacillus vaginalis ERR2221166: Pyrimidine synthesis
Organism: Lactobacillus vaginalis ERR2221166
9 reactions and 12 genes.
Reactions are grouped by the subsystem they have in other AGORA2 strains.

1. Carbamoyl-Phosphate Synthase (Glutamine-Hydrolysing), EC 6.3.5.5
   2 ATP + L-glutamine + H2O + Bicarbonate → 2 ADP + Carbamoyl phosphate + L-glutamate + 2 H+ + phosphate  (cytoplasm)
   Genes: ERR2221166.contigs.RAST.CDS.175 and ERR2221166.contigs.RAST.CDS.174

2. aspartate carbamoyltransferase, EC 2.1.3.2
   L-aspartate + Carbamoyl phosphate → N-Carbamoyl-L-aspartate + H+ + phosphate  (cytoplasm)
   Genes: ERR2221166.contigs.RAST.CDS.575

3. Dihydroorotase, EC 3.5.2.3
   (S)-dihydroorotate + H2O ⇌ N-Carbamoyl-L-aspartate + H+  (cytoplasm)
   Genes: ERR2221166.contigs.RAST.CDS.576

4. CTP Synthase (Glutamine), EC 6.3.4.2
   ATP + L-glutamine + H2O + UTP → ADP + CTP + L-glutamate + 2 H+ + phosphate  (cytoplasm)
   Genes: ERR2221166.contigs.RAST.CDS.1802

5. dihydoorotic acid dehydrogenase (quinone8), EC 1.3.5.2
   (S)-dihydroorotate + Ubiquinone-8 → Orotate + Ubiquinol-8  (cytoplasm)
   Genes: unknown gene and ERR2221166.contigs.RAST.CDS.577

6. Orotidine-5-phosphate pyrophosphate phosphoribosyltransferase, EC 2.4.2.10
   Orotate + 5-Phospho-alpha-D-ribose 1-diphosphate → Orotidine 5-phosphate + Diphosphate  (cytoplasm)
   Genes: ERR2221166.contigs.RAST.CDS.447

7. Orotidine-5-Phosphate Decarboxylase, EC 4.1.1.23
   H+ + Orotidine 5-phosphate → CO2 + UMP  (cytoplasm)
   Genes: ERR2221166.contigs.RAST.CDS.1712

8. dihydroorotic acid (menaquinone-8), EC 1.3.5.2
   (S)-dihydroorotate + Menaquinone 8 → Menaquinol 8 + Orotate  (cytoplasm)
   Genes: ERR2221166.contigs.RAST.CDS.577 and unknown gene

9. yUMP synthetase, EC 4.2.1.70
   alpha-D-Ribose 5-phosphate + uracil ⇌ H2O + Pseudouridine 5-phosphate  (cytoplasm)
   Genes: (ERR2221166.contigs.RAST.CDS.1447 and ERR2221166.contigs.RAST.CDS.1645) or (ERR2221166.contigs.RAST.CDS.1528 and unknown genes and ERR2221166.contigs.RAST.CDS.176 and unknown gene)